# Secondary metabolism > terpenoids > mevalonate pathway > acetyl-CoA C-acyltransferase

Organism: Trochodendron aralioides
Source: MapMan bin assignment (PLAZA 5.0)

Genes assigned to this bin (3):
- TAR624G0765
- TAR626G0548
- TAR629G1314

Identifier: 9.1.1.1
Parent bin: Secondary metabolism > terpenoids > mevalonate pathway
